# Glycine, serine and threonine metabolism - Candidatus Nitrospira inopinata
KEGG pathway nio00260
Organism: Candidatus Nitrospira inopinata (Prokaryotes > Bacteria > Nitrospirota > Nitrospira)
Derived from the reference map by orthology, which does not show that the pathway is active here.
Class: Metabolism > Amino acid metabolism

Serine is derived from 3-phospho-D-glycerate, an intermediate of glycolysis, and glycine is derived from serine. Threonine is an essential amino acid, which animals cannot synthesize. In bacteria and plants, threonine is derived from aspartate.

Threonine biosynthesis, aspartate => homoserine => threonine (module M00018, complete in this genome)
1) L-Aspartate => 4-Phospho-L-aspartate. ATP + L-Aspartate <=> ADP + 4-Phospho-L-aspartate (R00480, EC 2.7.2.4). Catalysed by aspartate kinase: lysC (NITINOP_0767).
2) 4-Phospho-L-aspartate => L-Aspartate 4-semialdehyde. L-Aspartate 4-semialdehyde + Orthophosphate + NADP+ <=> 4-Phospho-L-aspartate + NADPH + H+ (R02291, EC 1.2.1.11). Catalysed by aspartate-semialdehyde dehydrogenase: asd (NITINOP_0096).
3) L-Aspartate 4-semialdehyde <=> L-Homoserine. L-Homoserine + NAD+ <=> L-Aspartate 4-semialdehyde + NADH + H+ (R01773, EC 1.1.1.3). Catalysed by homoserine dehydrogenase: hom (NITINOP_0770). Alternatively: L-Homoserine + NADP+ <=> L-Aspartate 4-semialdehyde + NADPH + H+ (R01775, EC 1.1.1.3). Catalysed by homoserine dehydrogenase: hom.
4) L-Homoserine => O-Phospho-L-homoserine. ATP + L-Homoserine <=> ADP + O-Phospho-L-homoserine (R01771, EC 2.7.1.39). Catalysed by phosphoserine / homoserine phosphotransferase: thrH (NITINOP_0893).
5) O-Phospho-L-homoserine => L-Threonine. O-Phospho-L-homoserine + H2O <=> L-Threonine + Orthophosphate (R01466, EC 4.2.3.1). Catalysed by threonine synthase: thrC (NITINOP_0769), thrC (NITINOP_3043).

Glycine cleavage system (module M00621, complete in this genome)
1) Glycine + Lipoylprotein <=> [Protein]-S8-aminomethyldihydrolipoyllysine + CO2 (R03425, EC 1.4.4.2). Catalysed by glycine cleavage system P protein (glycine dehydrogenase): gcvP (NITINOP_1005).
2) [Protein]-S8-aminomethyldihydrolipoyllysine + Tetrahydrofolate <=> Dihydrolipoylprotein + 5,10-Methylenetetrahydrofolate + Ammonia (R04125, EC 2.1.2.10). Catalysed by glycine cleavage system T protein (aminomethyltransferase): gcvT (NITINOP_0849).
3) Dihydrolipoylprotein => Lipoylprotein. Dihydrolipoylprotein + NAD+ <=> Lipoylprotein + NADH + H+ (R03815, EC 1.8.1.4). Catalysed by dihydrolipoyl dehydrogenase: lpd (NITINOP_2493).
4) From the substrate of step 2: Glycine + Tetrahydrofolate => Ammonia + 5,10-Methylenetetrahydrofolate. Glycine + Tetrahydrofolate + NAD+ <=> 5,10-Methylenetetrahydrofolate + Ammonia + CO2 + NADH + H+ (R01221, EC 1.4.1.27). Catalysed by glycine cleavage system P protein (glycine dehydrogenase): gcvP; dihydrolipoyl dehydrogenase: lpd; glycine cleavage system T protein (aminomethyltransferase): gcvT; glycine cleavage system H protein: gcvH (NITINOP_2492).

Serine biosynthesis, glycerate-3P => serine (module M00020, partly present)
1) 3-Phospho-D-glycerate <=> 3-Phosphonooxypyruvate. 3-Phospho-D-glycerate + NAD+ <=> 3-Phosphonooxypyruvate + NADH + H+ (R01513, EC 1.1.1.95). Catalysed by D-3-phosphoglycerate dehydrogenase / 2-oxoglutarate reductase: serA (NITINOP_2643).
2) 3-Phosphonooxypyruvate <=> O-Phospho-L-serine. Reaction R04173. No gene is listed for this step.
3) O-Phospho-L-serine => L-Serine. O-Phospho-L-serine + H2O <=> L-Serine + Orthophosphate (R00582, EC 3.1.3.3). Catalysed by phosphoserine / homoserine phosphotransferase: thrH.

Further reactions
* Glycine <=> L-Serine. 5,10-Methylenetetrahydrofolate + Glycine + H2O <=> Tetrahydrofolate + L-Serine (R00945, EC 2.1.2.1). Catalysed by glycine hydroxymethyltransferase: glyA (NITINOP_1661).
* L-Threonine <=> Glycine. L-Threonine <=> Glycine + Acetaldehyde (R00751, EC 4.1.2.48). Catalysed by threonine aldolase: ltaA (NITINOP_2012).
* Glycine <=> L-2-Amino-3-oxobutanoic acid. Acetyl-CoA + Glycine <=> CoA + L-2-Amino-3-oxobutanoic acid (R00371, EC 2.3.1.29). Catalysed by glycine C-acetyltransferase: kbl (NITINOP_1659).
* Aminoacetone => Methylglyoxal. Aminoacetone + H2O + Oxygen <=> Methylglyoxal + Ammonia + Hydrogen peroxide (R02529, EC 1.4.3.4). Catalysed by monoamine oxidase: NITINOP_0832.
* Glycine <=> L-Allothreonine. L-Allothreonine <=> Glycine + Acetaldehyde (R06171, EC 4.1.2.48). Catalysed by threonine aldolase: ltaA.
* L-Threonine => L-2-Amino-3-oxobutanoic acid. L-Threonine + NAD+ <=> L-2-Amino-3-oxobutanoic acid + NADH + H+ (R01465, EC 1.1.1.103). Catalysed by threonine 3-dehydrogenase: tdh (NITINOP_1657).
* L-Serine => Phosphatidylserine. CDP-diacylglycerol + L-Serine <=> CMP + Phosphatidylserine (R01800, EC 2.7.8.8). Catalysed by CDP-diacylglycerol---serine O-phosphatidyltransferase: pssA (NITINOP_0101).
* L-Serine => L-Tryptophan. L-Serine + Indoleglycerol phosphate <=> L-Tryptophan + D-Glyceraldehyde 3-phosphate + H2O (R02722, EC 4.2.1.20). Catalysed by tryptophan synthase alpha chain: trpA (NITINOP_2066); tryptophan synthase beta chain: trpB (NITINOP_2065).
* D-Glycerate => 2-Phospho-D-glycerate. D-Glycerate + ATP <=> 2-Phospho-D-glycerate + ADP (R08572, EC 2.7.1.165). Catalysed by glycerate 2-kinase: ttuD (NITINOP_1237).
* 2-Phospho-D-glycerate <=> 3-Phospho-D-glycerate (R01518, EC 5.4.2.11, 5.4.2.12). Catalysed by 2,3-bisphosphoglycerate-dependent phosphoglycerate mutase: gpmA (NITINOP_1254); 2,3-bisphosphoglycerate-independent phosphoglycerate mutase: apgM (NITINOP_0768).

Modules complete in this genome
* Threonine biosynthesis, aspartate => homoserine => threonine (M00018)
* Glycine cleavage system (M00621)
